A KEGG organism pathway
Organism: Abyssogena phaseoliformis symbiont (Prokaryotes > Bacteria > other Gammaproteobacteria > unclassified Gammaproteobacteria)
Genes are placed on KEGG's reference pathway by orthology. The organism may not use every step.

[Reaction sequence 1 (genes listed for only part of it)]
Step 1: Acetyl-CoA + Oxaloacetate <=> Citrate. Citrate + CoA <=> Acetyl-CoA + H2O + Oxaloacetate (R00351, EC 2.3.3.1, 2.3.3.5). Catalysed by citrate synthase: gltA (CVPH_1547).
Step 2: Citrate <=> cis-Aconitate. Citrate <=> cis-Aconitate + H2O (R01325, EC 4.2.1.3). Catalysed by aconitate hydratase 2 / 2-methylisocitrate dehydratase: acnB (CVPH_1214).
Step 3: cis-Aconitate <=> Isocitrate. Isocitrate <=> cis-Aconitate + H2O (R01900, EC 4.2.1.3). Catalysed by aconitate hydratase 2 / 2-methylisocitrate dehydratase: acnB.
Step 4: Isocitrate => Glyoxylate. Isocitrate <=> Succinate + Glyoxylate (R00479, EC 4.1.3.1). Catalysed by isocitrate/methylisocitrate lyase: aceA (CVPH_0666).
Step 5: Acetyl-CoA + Glyoxylate => (S)-Malate. Reaction R00472 or R00473 then R10612. No gene is listed for this step.
Step 6: (S)-Malate <=> Oxaloacetate. Reaction R00342. No gene is listed for this step.

[Further reactions]
  D-Ribulose 1,5-bisphosphate => 2-Phosphoglycolate + 3-Phospho-D-glycerate. D-Ribulose 1,5-bisphosphate + Oxygen <=> 3-Phospho-D-glycerate + 2-Phosphoglycolate (R03140, EC 4.1.1.39). Catalysed by ribulose-bisphosphate carboxylase large chain: rbcL (CVPH_0844).
  2-Phosphoglycolate => Glycolate. 2-Phosphoglycolate + H2O <=> Glycolate + Orthophosphate (R01334, EC 3.1.3.18). Catalysed by phosphoglycolate phosphatase: CVPH_1318.
  Glycine => L-Serine. 5,10-Methylenetetrahydrofolate + Glycine + H2O <=> Tetrahydrofolate + L-Serine (R00945, EC 2.1.2.1). Catalysed by glycine hydroxymethyltransferase: glyA (CVPH_0548).
  Glycine => Ammonia. Glycine + Tetrahydrofolate + NAD+ <=> 5,10-Methylenetetrahydrofolate + Ammonia + CO2 + NADH + H+ (R01221, EC 1.4.1.27). Catalysed by glycine cleavage system P protein (glycine dehydrogenase): gcvP (CVPH_0995); dihydrolipoyl dehydrogenase: lpdA (CVPH_1172); glycine cleavage system T protein (aminomethyltransferase): gcvT (CVPH_1121); glycine cleavage system H protein: gcvH (CVPH_1120).
  L-Glutamate => L-Glutamine. ATP + L-Glutamate + Ammonia <=> ADP + Orthophosphate + L-Glutamine (R00253, EC 6.3.1.2). Catalysed by glutamine synthetase: glnA (CVPH_0736).
  Acetate => Acetyl-CoA. ATP + Acetate + CoA <=> AMP + Diphosphate + Acetyl-CoA (R00235, EC 6.2.1.1). Catalysed by acetyl-CoA synthetase: acs (CVPH_0362).

Name of this pathway: Glyoxylate and dicarboxylate metabolism - Abyssogena phaseoliformis symbiont
KEGG pathway aphf00630
Class: Metabolism > Carbohydrate metabolism

[Modules complete in this genome]
  Glycine cleavage system (M00621)
